Purine salvage in Salinivirga cyanobacteriivorans L21-Spi-D4

Genome GCF_001443605.1 (Bacteroidota); 2 of 5 orthologous groups present.

- XapA, Purine nucleoside phosphorylase (COG0005; EC 2.4.2.1): L21SP5_RS08780 (WP_081421479.1, 276 aa), L21SP5_RS08845 (WP_057952900.1, 271 aa)
- HptA, Hypoxanthine-guanine phosphoribosyltransferase (COG0634; EC 2.4.2.8): L21SP5_RS08730 (WP_057952878.1, 177 aa)
Not found in this genome: DeoD (COG0813), Apt (COG0503), Hpt1 (COG2236)
